Organism: Eumeta japonica. Proteins placed by automatic annotation (unreviewed entries).

Other members. Genes: Glo1 (EVAR_59218_1, A0A4C1YX18)

Pathway: methylglyoxal degradation (secondary metabolite metabolism) in Eumeta japonica.
